Pathway: Aminobenzoate degradation - Actinomadura parvosata subsp. kistnae
KEGG pathway noa00627
Organism: Actinomadura parvosata subsp. kistnae (Prokaryotes > Bacteria > Actinomycetota > Nonomuraea)
The steps and any description are KEGG's general ones. This genome's genes are matched to them by orthology.
Only part of this genome's gene assignments is listed here.
Class: Metabolism > Xenobiotics biodegradation and metabolism

## Reactions
* Benzoyl phosphate => Benzoate. Benzoyl phosphate + H2O <=> Benzoate + Orthophosphate (R01421, EC 3.6.1.7). Catalysed by acylphosphatase: BKM31_53780.
* 3,4-Dihydroxybenzoate => 4-Carboxy-2-hydroxymuconate semialdehyde. 3,4-Dihydroxybenzoate + Oxygen <=> 4-Carboxy-2-hydroxymuconate semialdehyde (R01632, EC 1.13.11.8). Catalysed by protocatechuate 4,5-dioxygenase, beta chain: BKM31_09195.
* 4-Hydroxybenzaldehyde => 4-Hydroxybenzoate. 4-Hydroxybenzaldehyde + NAD+ + H2O <=> 4-Hydroxybenzoate + NADH + H+ (R01293, EC 1.2.1.28). Catalysed by benzaldehyde dehydrogenase (NAD): BKM31_07440.
* 4-Hydroxyphenylglyoxylate => 4-Hydroxybenzaldehyde. 4-Hydroxyphenylglyoxylate <=> 4-Hydroxybenzaldehyde + CO2 (R02672, EC 4.1.1.7). Catalysed by benzoylformate decarboxylase: BKM31_39815.
* Parathion => Paraoxon. Parathion + [Reduced NADPH---hemoprotein reductase] + Oxygen <=> Paraoxon + [Oxidized NADPH---hemoprotein reductase] + Sulfur + H2O (R05259, EC 1.14.14.1). Catalysed by cytochrome P450 / NADPH-cytochrome P450 reductase: BKM31_26135.
* alpha-Oxo-benzeneacetic acid => Benzaldehyde. alpha-Oxo-benzeneacetic acid <=> Benzaldehyde + CO2 (R01764, EC 4.1.1.7). Catalysed by benzoylformate decarboxylase: BKM31_39815.
* Benzaldehyde => Benzoate. Benzaldehyde + NAD+ + H2O <=> Benzoate + NADH + H+ (R01419, EC 1.2.1.28). Catalysed by benzaldehyde dehydrogenase (NAD): BKM31_07440.
* Crotonoyl-CoA => (S)-3-Hydroxybutanoyl-CoA. (S)-3-Hydroxybutanoyl-CoA <=> Crotonoyl-CoA + H2O (R03026, EC 4.2.1.17). Catalysed by enoyl-CoA hydratase: BKM31_52255, BKM31_53150.
* Benzamide => Benzoate. Benzamide + H2O <=> Benzoate + Ammonia (R05590, EC 3.5.1.4). Catalysed by amidase: BKM31_12090, BKM31_19360, BKM31_28025, BKM31_42140, BKM31_46430.
* 3-O-Methylgallate => 2-Pyrone-4,6-dicarboxylate. 3-O-Methylgallate + Oxygen <=> 2-Pyrone-4,6-dicarboxylate + Methanol (R04280, EC 1.13.11.8). Catalysed by protocatechuate 4,5-dioxygenase, beta chain: BKM31_09195.
* Gallate => (1E)-4-Oxobut-1-ene-1,2,4-tricarboxylate. Gallate + Oxygen <=> (1E)-4-Oxobut-1-ene-1,2,4-tricarboxylate (R09565, EC 1.13.11.8). Catalysed by protocatechuate 4,5-dioxygenase, beta chain: BKM31_09195.
* 3-O-Methylgallate => 4-Carboxy-2-hydroxy-6-methoxy-6-oxohexa-2,4-dienoate. 3-O-Methylgallate + Oxygen <=> 4-Carboxy-2-hydroxy-6-methoxy-6-oxohexa-2,4-dienoate (R09272, EC 1.13.11.8). Catalysed by protocatechuate 4,5-dioxygenase, beta chain: BKM31_09195.
